Galactose metabolism in Corynebacterium phocae M408 89 1
Subsystem of EMBL GEMs Corynebacterium phocae M408 89 1, a genome-scale metabolic model of Corynebacterium phocae M408 89 1. It holds 4 reactions and 2 genes.
The model file names no subsystems; reactions are grouped by the subsystem or pathway that their identifiers have in BiGG, VMH, KEGG or MetaCyc, so a group may be only a fragment of its pathway.

1. Galactose 1 phosphate uridylyltransferase, EC 2.7.7.64
   Alpha-D-Galactose 1-phosphate + H+ + UTP <-> Diphosphate + UDPgalactose  (cytosol)
   Genes: WP_075733686.1 or WP_075735987.1

2. Raffinose galactohydrolase, EC 3.2.1.22
   H2O + Raffinose -> D-Galactose + Sucrose  (cytosol)

3. Beta-glucuronidase (tryptophanyl)
   H2O + Tryptophanyl-beta-D-glucuronide -> D-Glucuronate + H+ + L-Tryptophan  (cytosol)

4. Glucuronosyltransferase (tryptophanyl)
   L-Tryptophan + UDP-D-glucuronate <-> UDP + Tryptophanyl-beta-D-glucuronide  (cytosol)

Genes: WP_075733686.1, WP_075735987.1